A KEGG organism pathway
Organism: Brevundimonas fontaquae (Prokaryotes > Bacteria > Alphaproteobacteria > Brevundimonas)
The steps and any description are KEGG's general ones. This genome's genes are matched to them by orthology.
Only part of this genome's gene assignments is listed here.

[Reactions]
* D-Glucose 1-phosphate => UDP-glucose. UTP + D-Glucose 1-phosphate <=> Diphosphate + UDP-glucose (R00289, EC 2.7.7.9). Catalysed by UTP--glucose-1-phosphate uridylyltransferase: galU (JX001_00475).
* D-Glucuronate <=> D-Fructuronate (R01482, EC 5.3.1.12). Catalysed by glucuronate isomerase: uxaC (JX001_08045).
* D-Galacturonate <=> D-Tagaturonate (R01983, EC 5.3.1.12). Catalysed by glucuronate isomerase: uxaC.
* D-Xylonolactone <=> D-Xylonate. D-Xylonolactone + H2O <=> D-Xylonate (R02427, EC 3.1.1.110). Catalysed by xylono-1,5-lactonase: JX001_08130.
* 5-Dehydro-4-deoxy-D-glucuronate <=> (4S)-4,6-Dihydroxy-2,5-dioxohexanoate (R04383, EC 5.3.1.17). Catalysed by 4-deoxy-L-threo-5-hexosulose-uronate ketol-isomerase: kduI (JX001_09225).
* 2-Dehydro-3-deoxy-D-gluconate <=> (4S)-4,6-Dihydroxy-2,5-dioxohexanoate. 2-Dehydro-3-deoxy-D-gluconate + NAD+ <=> (4S)-4,6-Dihydroxy-2,5-dioxohexanoate + NADH + H+ (R01542, EC 1.1.1.127). Catalysed by 2-dehydro-3-deoxy-D-gluconate 5-dehydrogenase: kduD (JX001_08055), kduD (JX001_09220).

This pathway is Pentose and glucuronate interconversions - Brevundimonas fontaquae.
KEGG pathway bfq00040
Class: Metabolism > Carbohydrate metabolism
